# Cellular respiration > oxidative phosphorylation > NADH dehydrogenase complex > assembly

Organism: Oryza sativa ssp. japonica
Source: MapMan bin assignment (PLAZA 5.0)

Cellular respiration > oxidative phosphorylation > NADH dehydrogenase complex > assembly > assembly factor (CIAF1) (1):
LOC4331544

Identifier: 2.4.1.5
Parent bin: Cellular respiration > oxidative phosphorylation > NADH dehydrogenase complex
Child terms with annotated genes: Cellular respiration > oxidative phosphorylation > NADH dehydrogenase complex > assembly > assembly factor (CIAF1) (1)
